A KEGG organism pathway
Organism: Flammeovirga sp. MY04 (Prokaryotes > Bacteria > Bacteroidota > Flammeovirga)
Genes are placed on KEGG's reference pathway by orthology. The organism may not use every step.

Interactions and regulation (reference wiring, genes placed by orthology)
- MY04_2950 [iscS] activates MY04_4739 [TST].
- MY04_2950 [iscS] activates moeB.

Genes
- MY04_2950: cysteine desulfurase [K04487; EC 2.8.1.7]
- MY04_4739: sulfurtransferase [K01011; EC 2.8.1.1, 2.8.1.2]
- mnmA (MY04_2843): tRNA 2-thiouridine(34) synthase MnmA [K00566; EC 2.8.1.13]
- MY04_1727: molybdenum cofactor biosynthesis protein MoaE [K03635; EC 2.8.1.12]
- moaA (MY04_1737): GTP 3',8-cyclase MoaA [K03639; EC 4.1.99.22]
- moeB (MY04_2794): molybdopterin-synthase adenylyltransferase MoeB [K21147; EC 2.7.7.80, 2.7.7.-, 2.8.1.11, 2.8.1.-]
- moaC (MY04_1709): cyclic pyranopterin monophosphate synthase MoaC [K03637; EC 4.6.1.17]
- mog (MY04_5296): molybdopterin adenylyltransferase [K03831; EC 2.7.7.75]
- thiS (MY04_2787): sulfur carrier protein ThiS [K03154]

The pathway described above: Sulfur relay system - Flammeovirga sp. MY04
KEGG pathway flm04122
Class: Genetic Information Processing > Folding, sorting and degradation

Ubiquitin and ubiquitin-like proteins (Ubls) are signalling messengers that control many cellular functions, such as cell proliferation, apoptosis, and DNA repair. It is suggested that Ub-protein modification evolved from prokaryotic sulfurtransfer systems. Molybdenum cofactor (Moco) and thiamin are sulfur-containing cofactors whose biosynthesis includes a key sulfur transfer step that uses unique sulfur carrier proteins, MoaD and ThiS. Ubiquitin, MoaD, and ThiS are all structurally related proteins whose C-termini are activated through adenylation by homologous E1-like enzymes. s2T biosynthesis may share similar chemistry with Moco and thiamin synthesis. In Saccharomyces cerevisiae, Urm1 and Uba4 function as part of a ubl protein conjugation system, though they have sequence homology to bacterial sulfur-transfer enzymes and the ability to function in sulfur transfer.
